Phenylacetate degradation in Nitratidesulfovibrio vulgaris str. Hildenborough

Class: Aromatic compound metabolism. Proteins placed by automatic annotation (unreviewed entries).

Member: phenylacetate--CoA ligase (EC 6.2.1.30). Genes: paaK-3 (DVU_2735, Q727W9), paaK-2 (DVU_1615, Q72BM0), paaK-1 (DVU_0489, Q72ES9)
  2-phenylacetate + ATP + CoA = phenylacetyl-CoA + AMP + diphosphate [RHEA:20956]
